Thiamine diphosphate biosynthesis in Sphingopyxis terrae subsp. ummariensis

Class: Cofactor biosynthesis. Proteins placed by automatic annotation (unreviewed entries).

Sub-pathway: thiamine phosphate from 4-amino-2-methyl-5-diphosphomethylpyrimidine and 4-methyl-5-(2-phosphoethyl)-thiazole
Step 1 of 1: thiamine phosphate synthase (EC 2.5.1.3). Genes: thiE (SAMN06295984_0073, A0A1Y6E605)
  2-[(2R,5Z)-2-carboxy-4-methylthiazol-5(2H)-ylidene]ethyl phosphate + 4-amino-2-methyl-5-(diphosphooxymethyl)pyrimidine + 2 H(+) = thiamine phosphate + CO2 + diphosphate [RHEA:47844]
  2-(2-carboxy-4-methylthiazol-5-yl)ethyl phosphate + 4-amino-2-methyl-5-(diphosphooxymethyl)pyrimidine + 2 H(+) = thiamine phosphate + CO2 + diphosphate [RHEA:47848]
  4-methyl-5-(2-phosphooxyethyl)-thiazole + 4-amino-2-methyl-5-(diphosphooxymethyl)pyrimidine + H(+) = thiamine phosphate + diphosphate [RHEA:22328]

Sub-pathway: thiamine diphosphate from thiamine phosphate
Step 1 of 1: thiamine-phosphate kinase (EC 2.7.4.16). Genes: thiL (SAMN06295984_1691, A0A1Y6FN97)
  thiamine phosphate + ATP = thiamine diphosphate + ADP [RHEA:15913]

Not placed at a step:
Member: phosphomethylpyrimidine synthase (EC 4.1.99.17). Genes: thiC (SAMN06295984_1200, A0A1Y6ES98)
  5-amino-1-(5-phospho-beta-D-ribosyl)imidazole + S-adenosyl-L-methionine = 4-amino-2-methyl-5-(phosphooxymethyl)pyrimidine + CO + 5'-deoxyadenosine + formate + L-methionine + 3 H(+) [RHEA:24840]
Other members. Genes: SAMN06295984_0198 (A0A1Y6E8N6)
